Protein modification > phosphorylation > TKL protein kinase superfamily > LRR-X protein kinase families > protein kinase (LRR-Xc)
Brassica rapa, MapMan bin assignment (PLAZA 5.0)

Identifier: 18.4.1.10.3
Parent bin: Protein modification > phosphorylation > TKL protein kinase superfamily > LRR-X protein kinase families

Genes assigned to this bin (3):
- BraA04t18637Z
- BraA05t19249Z
- BraA08t32843Z
